One subsystem of phaeogem Pelvetia canaliculata, a genome-scale metabolic model of Pelvetia canaliculata: 4 reactions and 22 genes.

reaction | equation | compartment | EC | gene rule | PMID
(S)-Malate hydro-lyase | (S)-malate ⇌ fumarate + H2O | cytosol | - | (P_canaliculata_contig8139_21896_1) or (P_canaliculata_contig34_14503_1 and P_canaliculata_contig8762_22623_1) or (P_canaliculata_contig8762_22623_1) or (P_canaliculata_contig3635_15031_1) | -
FRD | a menaquinol + fumarate ⇌ a menaquinone + succinate | cytosol | - | (P_canaliculata_contig46937_17169_1) or (P_canaliculata_contig9759_23854_1 and P_canaliculata_contig152586_6616_1) or (P_canaliculata_contig17265_8753_1) or (P_canaliculata_contig121807_2867_1 and P_canaliculata_contig540_18305_1) or (P_canaliculata_contig4_15769_1) or (P_canaliculata_contig114100_1817_1) or (P_canaliculata_contig114100_1817_1 and P_canaliculata_contig46937_17169_1) or (P_canaliculata_contig121807_2867_1) or (P_canaliculata_contig82987_22067_1) | -
(S)-malate:NAD+ oxidoreductase | (S)-malate + NAD+ ⇌ oxaloacetate + NADH + H+ | cytosol | - | (P_canaliculata_contig17888_9050_1) or (P_canaliculata_contig53625_18258_1) or (P_canaliculata_contig2_10018_1 and P_canaliculata_contig22331_10948_1) or (P_canaliculata_contig28543_13074_1) or (P_canaliculata_contig35662_14854_1) or (P_canaliculata_contig18754_9437_1 and P_canaliculata_contig17888_9050_1) or (P_canaliculata_contig30_13511_1) or (P_canaliculata_contig53625_18258_1 and P_canaliculata_contig30_13511_1) or (P_canaliculata_contig35662_14854_1 and P_canaliculata_contig28543_13074_1) | -
(R)-2-Methyl-3-oxopropanoyl-CoA CoA-carbonylmutase | (R)-methylmalonyl-CoA ⇌ succinyl-CoA | cytosol | - | P_canaliculata_contig136379_4674_1 | -

Subsystem: pyruvate fermentation to propanoate I